MapMan bin: Enzyme classification > EC_5 isomerases > EC_5.2 cis-trans-isomerase
Species: Magnolia biondii
Database: MapMan bin assignment (PLAZA 5.0)
Identifier: 50.5.2
Parent bin: Enzyme classification > EC_5 isomerases

Genes assigned to this bin (6):
MBI12_g47554_MAGBIO MBI15_g31411_MAGBIO MBI01_g43614_MAGBIO MBI18_g44307_MAGBIO MBI02_g34551_MAGBIO MBI16_g29820_MAGBIO
